Cellular respiration > oxidative phosphorylation > cytochrome c oxidase complex > assembly > copper insertion > copper trafficking factor *(COX23)
Solanum tuberosum, MapMan bin assignment (Mercator4 v7, UniTato)

Identifier: 2.4.5.3.1.5
Parent bin: Cellular respiration > oxidative phosphorylation > cytochrome c oxidase complex > assembly > copper insertion

Genes assigned to this bin (1):
- Soltu.DM.01G030120
